Organism: Oryza sativa Indica Group

Inferred computationally, by protein orthology, from the curated rice pathway; names of forms and residue numbers follow that pathway's proteins.

Steps (the source gives no order):

Reaction 1: isochorismate synthase, plastid
Reaction: CRSM → isochorismate
Location: plastid stroma
Catalyst: BGIOSGA030593, isochorismate synthase activity (EC 5.4.4.2)
Where:
  CRSM = chorismic acid
  isochorismate = isochorismic acid

Reaction 2: 4-(2'-carboxyphenyl)-4-oxobutyryl-CoA->coenzyme A+1,4-dihydroxy-2-naphthoate
Reaction: 4-(2'-carboxyphenyl)-4-oxobutyryl-CoA [cytoplasm] → CoA-SH [plastid stroma] + 1,4-dihydroxy-2-naphthoate [plastid stroma]
Catalyst: BGIOSGA001077 [plastid stroma]
Where:
  CoA-SH = coenzyme A(4-)
  1,4-dihydroxy-2-naphthoate = 1,4-dihydroxy-2-naphthoic acid

Participating genes (2): BGIOSGA001077, BGIOSGA030593

Pathway: Phylloquinone biosynthesis
Plant Reactome R-OSI-1119498; GO: phylloquinone biosynthetic process (GO:0042372)

Part of: Cofactor biosyntheses